Purine metabolism in Sphingobium sp. SYK-6
Subsystem of KBase model GCF_000283515.1, a genome-scale metabolic model of Sphingobium sp. SYK-6. It holds 46 reactions and 32 genes.
The model file names no subsystems; reactions are grouped by the subsystem or pathway that their identifiers have in BiGG, VMH, KEGG or MetaCyc, so a group may be only a fragment of its pathway.

reaction | equation | compartment | EC | gene rule | PMID
IMP:diphosphate phospho-D-ribosyltransferase | PRPP + HYXN → PPi + H+ + IMP | cytosol | 2.4.2.8 | SLG_RS05445 | -
IMP:L-aspartate ligase (GDP-forming) | GTP + L-Aspartate + IMP → Phosphate + GDP + 2 H+ + Adenylosuccinate | cytosol | 6.3.4.4 | SLG_RS17455 | -
N6-(1,2-dicarboxyethyl)AMP AMP-lyase (fumarate-forming) | Adenylosuccinate ⇌ AMP + Fumarate | cytosol | 4.3.2.2 | SLG_RS11390 | -
1-(5'-Phosphoribosyl)-5-amino-4-(N-succinocarboxamide)-imidazole AMP-lyase | SAICAR ⇌ H+ + Fumarate + AICAR | cytosol | 4.3.2.2 | SLG_RS11390 | -
10-Formyltetrahydrofolate:5'-phosphoribosyl-5-amino-4-imidazolecarboxamide formyltransferase | 10-Formyltetrahydrofolate + AICAR ⇌ Tetrahydrofolate + FAICAR | cytosol | 2.1.2.3 | SLG_RS00810 | -
10-Formyltetrahydrofolate:5'-phosphoribosylglycinamide formyltransferase | 10-Formyltetrahydrofolate + GAR ⇌ H+ + Tetrahydrofolate + N-Formyl-GAR | cytosol | 2.1.2.2 | SLG_RS07395 | -
5'-Phosphoribosylformylglycinamide:L-glutamine amido-ligase (ADP-forming) | H2O + ATP + L-Glutamine + N-Formyl-GAR → ADP + Phosphate + L-Glutamate + H+ + 5'-Phosphoribosylformylglycinamidine | cytosol | 6.3.5.3 | SLG_RS14680 and SLG_RS15210 and SLG_RS14685 | -
2-(Formamido)-N1-(5-phosphoribosyl)acetamidine cyclo-ligase (ADP-forming) | ATP + 5'-Phosphoribosylformylglycinamidine ⇌ ADP + Phosphate + H+ + AIR | cytosol | 6.3.3.1 | SLG_RS07400 | -
IMP 1,2-hydrolase (decyclizing) | H2O + IMP ⇌ FAICAR | cytosol | 2.1.2.3, 3.5.4.10 | SLG_RS00810 | -
Inosine 5'-monophosphate phosphohydrolase | H2O + IMP → Phosphate + Inosine | cytosol | 3.1.3.5, 3.1.3.99 | SLG_RS04080 | -
IMP:NAD+ oxidoreductase | H2O + NAD + IMP ⇌ NADH + H+ + XMP | cytosol | 1.1.1.205 | SLG_RS07315 | -
Xanthosine-5'-phosphate:L-glutamine amido-ligase (AMP-forming) | H2O + ATP + L-Glutamine + XMP → PPi + AMP + L-Glutamate + 3 H+ + GMP | cytosol | 6.3.5.2 | SLG_RS17510 | -
Guanosine 5'-monophosphate phosphohydrolase | H2O + GMP → Phosphate + Guanosine | cytosol | 3.1.3.5 | SLG_RS04080 | -
ATP:GMP phosphotransferase | ATP + H+ + GMP ⇌ ADP + GDP | cytosol | 2.7.4.8 | SLG_RS02260 | -
Xanthosine 5'-phosphate phosphohydrolase | H2O + XMP → Phosphate + Xanthosine | cytosol | 3.1.3.5 | SLG_RS04080 | -
hypoxanthine:NAD+ oxidoreductase | H2O + NAD + HYXN ⇌ NADH + H+ + XAN | cytosol | 1.17.1.4 | SLG_RS14895 and SLG_RS13400 | -
xanthine:NAD+ oxidoreductase | H2O + NAD + XAN → NADH + H+ + Urate | cytosol | 1.1.1.204, 1.17.1.4 | SLG_RS14895 and SLG_RS13400 | -
XMP:pyrophosphate phosphoribosyltransferase | PRPP + XAN → PPi + H+ + XMP | cytosol | 2.4.2.22, 2.4.2.8 | SLG_RS05445 | -
guanosine-3',5'-bis(diphosphate) 3'-diphosphohydrolase | H2O + Guanosine 3',5'-bis(diphosphate) → PPi + GDP | cytosol | 3.1.7.2 | SLG_RS16825 | -
ATP:AMP phosphotransferase | ATP + AMP + H+ ⇌ 2 ADP | cytosol | 2.7.4.3 | SLG_RS17555 | -
AMP phosphoribohydrolase | H2O + AMP ⇌ ribose-5-phosphate + Adenine | cytosol | 3.2.2.4 | SLG_RS11720 | -
AMP:diphosphate phospho-D-ribosyltransferase | PRPP + Adenine → PPi + AMP + H+ | cytosol | 2.4.2.7, 2.4.2.8 | SLG_RS10455 | -
1-(5-Phospho-D-ribosyl)-5-amino-4-imidazolecarboxylate carboxy-lyase | H+ + 5'-Phosphoribosyl-4-carboxy-5-aminoimidazole → CO2 + AIR | cytosol | 4.1.1.21 | (SLG_RS02640 and SLG_RS02635) or SLG_RS02640 or SLG_RS02635 | -
2'-Deoxyguanosine 5'-monophosphate phosphohydrolase | H2O + dGMP → Phosphate + Deoxyguanosine | cytosol | 3.1.3.5 | SLG_RS04080 | -
dGTP triphosphohydrolase | H2O + dGTP ⇌ Deoxyguanosine + Triphosphate | cytosol | 3.1.5.1 | SLG_RS02945 | -
rxn04457 | 5-Hydroxy-2-oxo-4-ureido-2,5-dihydro-1H-imidazole-5-carboxylate → CO2 + (R)-Allantoin | cytosol | - | - | -
5-phosphoribosylamine:diphosphate phospho-alpha-D-ribosyltransferase (glutamate-amidating) | H2O + L-Glutamine + PRPP → PPi + L-Glutamate + H+ + 5-Phosphoribosylamine | cytosol | 2.4.2.14 | SLG_RS07955 | -
5-Phospho-D-ribosylamine:glycine ligase (ADP-forming) | ATP + Glycine + 5-Phosphoribosylamine → ADP + Phosphate + H+ + GAR | cytosol | 6.3.4.13 | SLG_RS01135 | -
ATP:GDP phosphotransferase | ATP + GDP ⇌ ADP + GTP | cytosol | 2.7.4.6 | SLG_RS07365 | -
Adenosine 5'-monophosphate phosphohydrolase | H2O + AMP → Phosphate + Adenosine | cytosol | 3.1.3.5 | SLG_RS04080 | -
Adenosine aminohydrolase | H2O + H+ + Adenosine → NH3 + Inosine | cytosol | 3.5.4.4 | SLG_RS05440 | -
ATP:(d)GMP phosphotransferase | ATP + H+ + dGMP ⇌ ADP + dGDP | cytosol | 2.7.4.12, 2.7.4.8 | SLG_RS02260 | -
ATP:dGDP phosphotransferase | ATP + dGDP ⇌ ADP + dGTP | cytosol | 2.7.4.6 | SLG_RS07365 | -
GMP:diphosphate 5-phospho-alpha-D-ribosyltransferase | PRPP + Guanine → PPi + H+ + GMP | cytosol | 2.4.2.22, 2.4.2.7, 2.4.2.8 | SLG_RS05445 | -
1-(5-Phosphoribosyl)-5-amino-4-carboxyimidazole:L-aspartate ligase (ADP-forming) | ATP + L-Aspartate + 5'-Phosphoribosyl-4-carboxy-5-aminoimidazole → ADP + Phosphate + H+ + SAICAR | cytosol | 6.3.2.6 | SLG_RS06510 | -
ATP:IDP phosphotransferase | ATP + IDP ⇌ ADP + ITP | cytosol | 2.7.4.6 | SLG_RS07365 | -
ADPribose ribophosphohydrolase | H2O + ADPribose → AMP + 2 H+ + ribose-5-phosphate | cytosol | 3.6.1.-, 3.6.1.13, 3.6.1.21 | SLG_RS16170 | -
2'-Deoxyadenosine 5'-diphosphate:oxidized-thioredoxin 2'-oxidoreductase | ADP + trdrd → H2O + dADP + trdox | cytosol | 1.17.4.1 | SLG_RS02305 or SLG_RS02325 | -
ATP:dAMP phosphotransferase | ATP + H+ + dAMP ⇌ ADP + dADP | cytosol | 2.7.4.11, 2.7.4.3 | SLG_RS17555 | -
ATP:dADP phosphotransferase | ATP + dADP ⇌ ADP + dATP | cytosol | 2.7.4.6 | SLG_RS07365 | -
ATP:sulfate adenylyltransferase | ATP + Sulfate ⇌ PPi + APS | cytosol | 2.7.7.4 | SLG_RS11120 or SLG_RS11115 | -
ATP:adenylylsulfate 3'-phosphotransferase | ATP + APS ⇌ ADP + 3-phosphoadenylylsulfate + H+ | cytosol | 2.7.1.25 | SLG_RS11115 | -
ATP:GTP 3'-diphosphotransferase | ATP + GTP ⇌ AMP + 2 H+ + Guanosine 5'-triphosphate,3'-diphosphate | cytosol | 2.7.6.5 | SLG_RS16825 | -
2'-Deoxyadenosine 5'-monophosphate phosphohydrolase | H2O + dAMP → Phosphate + Deoxyadenosine | cytosol | 3.1.3.5 | SLG_RS04080 | -
Deoxyadenosine aminohydrolase | H2O + H+ + Deoxyadenosine → NH3 + Deoxyinosine | cytosol | 3.5.4.4 | SLG_RS05440 | -
2'-Deoxyguanosine 5'-diphosphate:oxidized-thioredoxin 2'-oxidoreductase | GDP + trdrd → H2O + dGDP + trdox | cytosol | 1.17.4.1 | SLG_RS02305 or SLG_RS02325 | -

Genes: SLG_RS05445, SLG_RS11390, SLG_RS14895, SLG_RS13400, SLG_RS11115, SLG_RS16825, SLG_RS17555, SLG_RS04080, SLG_RS11720, SLG_RS02640, SLG_RS02635, SLG_RS17510, SLG_RS10455, SLG_RS07955, SLG_RS07365, SLG_RS17455, SLG_RS02945, SLG_RS02260, SLG_RS06510, SLG_RS00810, SLG_RS16170, SLG_RS01135, SLG_RS02305, SLG_RS02325, SLG_RS11120, SLG_RS07400, SLG_RS07315, SLG_RS14680, SLG_RS15210, SLG_RS14685, SLG_RS07395, SLG_RS05440